Pathway: Sesquiterpenoid and triterpenoid biosynthesis - Maioricimonas rarisocia
KEGG pathway mri00909
Organism: Maioricimonas rarisocia (Prokaryotes > Bacteria > Planctomycetota > Maioricimonas)
The steps and any description are KEGG's general ones. This genome's genes are matched to them by orthology.
Class: Metabolism > Metabolism of terpenoids and polyketides

Reactions
Squalene <=> Diploptene (R07322, EC 5.4.99.17). Catalysed by squalene-hopene/tetraprenyl-beta-curcumene cyclase: shc (Mal4_31980), sqhC (Mal4_50450).
Squalene => Diplopterol. Squalene + H2O <=> Diplopterol (R07323, EC 4.2.1.129). Catalysed by squalene-hopene/tetraprenyl-beta-curcumene cyclase: shc, sqhC.
